Pathway: Butanoate metabolism - Mycolicibacterium senegalense
KEGG pathway msen00650
Organism: Mycolicibacterium senegalense (Prokaryotes > Bacteria > Actinomycetota > Mycolicibacterium)
Genes are placed on KEGG's reference pathway by orthology. The organism may not use every step.
Class: Metabolism > Carbohydrate metabolism

[GABA (gamma-Aminobutyrate) shunt (module M00027, complete in this genome)]
Step 1: L-Glutamate => 4-Aminobutanoate. L-Glutamate <=> 4-Aminobutanoate + CO2 (R00261, EC 4.1.1.15). Catalysed by glutamate decarboxylase: K3U95_07060.
Step 2: 4-Aminobutanoate <=> Succinate semialdehyde. 4-Aminobutanoate + 2-Oxoglutarate <=> Succinate semialdehyde + L-Glutamate (R01648, EC 2.6.1.19). Catalysed by 4-aminobutyrate aminotransferase / (S)-3-amino-2-methylpropionate transaminase / 5-aminovalerate transaminase: gabT (K3U95_11080), gabT (K3U95_02840), gabT (K3U95_06985).
Step 3: Succinate semialdehyde => Succinate. Succinate semialdehyde + NAD+ + H2O <=> Succinate + NADH + H+ (R00713, EC 1.2.1.16). Catalysed by succinate-semialdehyde dehydrogenase / glutarate-semialdehyde dehydrogenase: K3U95_23200, K3U95_24970, K3U95_27095, K3U95_27790, K3U95_02845, K3U95_06930. Alternatively: Succinate semialdehyde + NADP+ + H2O <=> Succinate + NADPH + H+ (R00714, EC 1.2.1.16, 1.2.1.79). Catalysed by succinate-semialdehyde dehydrogenase / glutarate-semialdehyde dehydrogenase: K3U95_23200, K3U95_24970, K3U95_27095, K3U95_27790, K3U95_02845, K3U95_06930.

[Ketone body biosynthesis, acetyl-CoA => acetoacetate/3-hydroxybutyrate/acetone (module M00088, partly present)]
Step 1: Acetyl-CoA <=> Acetoacetyl-CoA. 2 Acetyl-CoA <=> CoA + Acetoacetyl-CoA (R00238, EC 2.3.1.9). Catalysed by acetyl-CoA C-acetyltransferase: K3U95_08680, K3U95_13865, K3U95_19175, K3U95_19240, K3U95_22060, K3U95_23085, K3U95_24115, K3U95_25025, K3U95_25230, K3U95_25315, K3U95_01555.
Step 2: Acetoacetyl-CoA + Acetyl-CoA => (S)-3-Hydroxy-3-methylglutaryl-CoA. Reaction R01978. No gene is listed for this step.
Step 3: (S)-3-Hydroxy-3-methylglutaryl-CoA => Acetoacetate + Acetyl-CoA. (S)-3-Hydroxy-3-methylglutaryl-CoA <=> Acetyl-CoA + Acetoacetate (R01360, EC 4.1.3.4). Catalysed by hydroxymethylglutaryl-CoA lyase: K3U95_19720.
Step 4: Acetoacetate <=> (R)-3-Hydroxybutanoate. (R)-3-Hydroxybutanoate + NAD+ <=> Acetoacetate + NADH + H+ (R01361, EC 1.1.1.30). Catalysed by 3-hydroxybutyrate dehydrogenase: K3U95_25405.
Step 5: From the product of step 3: Acetoacetate => Acetone. Reaction R01366. No gene is listed for this step.

[Further reactions]
- Acetoacetate => Acetoacetyl-CoA. ATP + Acetoacetate + CoA <=> AMP + Diphosphate + Acetoacetyl-CoA (R01357, EC 6.2.1.16). Catalysed by acetoacetyl-CoA synthetase: K3U95_25400.
- Succinate <=> Fumarate. Quinone + Succinate <=> Hydroquinone + Fumarate (R02164, EC 1.3.5.1). Catalysed by succinate dehydrogenase flavoprotein subunit: K3U95_01700, sdhA (K3U95_07940); succinate dehydrogenase iron-sulfur subunit: K3U95_01695, K3U95_07935; succinate dehydrogenase cytochrome b subunit: sdhC (K3U95_07950); succinate dehydrogenase membrane anchor subunit: K3U95_07945.
- (R)-Malate <=> Pyruvate. (R)-Malate + NAD+ <=> Pyruvate + CO2 + NADH + H+ (R00215, EC 1.1.1.83). Catalysed by tartrate dehydrogenase/decarboxylase / D-malate dehydrogenase: K3U95_02545.
- Pyruvate => (S)-2-Acetolactate. (S)-2-Acetolactate + CO2 <=> 2 Pyruvate (R00226, EC 2.2.1.6). Catalysed by acetolactate synthase I/II/III large subunit: K3U95_16120, K3U95_18380, K3U95_06525, K3U95_07540; acetolactate synthase I/III small subunit: ilvN (K3U95_18375).
- (R)-Acetoin <=> (R,R)-Butane-2,3-diol. (R,R)-Butane-2,3-diol + NAD+ <=> (R)-Acetoin + NADH + H+ (R02946, EC 1.1.1.4). Catalysed by (R,R)-butanediol dehydrogenase / meso-butanediol dehydrogenase / diacetyl reductase: K3U95_07365, K3U95_08140, K3U95_16895.
- Diacetyl => (R)-Acetoin. (R)-Acetoin + NAD+ <=> Diacetyl + NADH + H+ (R02855, EC 1.1.1.303). Catalysed by (R,R)-butanediol dehydrogenase / meso-butanediol dehydrogenase / diacetyl reductase: K3U95_07365, K3U95_08140, K3U95_16895.
- Diacetyl => (S)-Acetoin. Diacetyl + NADH + H+ <=> (S)-Acetoin + NAD+ (R09078, EC 1.1.1.304). Catalysed by meso-butanediol dehydrogenase / (S,S)-butanediol dehydrogenase / diacetyl reductase: K3U95_16250.
- (S)-Acetoin <=> (S,S)-Butane-2,3-diol. (S,S)-Butane-2,3-diol + NAD+ <=> (S)-Acetoin + NADH + H+ (R03707, EC 1.1.1.76). Catalysed by meso-butanediol dehydrogenase / (S,S)-butanediol dehydrogenase / diacetyl reductase: K3U95_16250.
- Pyruvate => Acetyl-CoA. 2 Reduced ferredoxin + Acetyl-CoA + CO2 + 2 H+ <=> 2 Oxidized ferredoxin + Pyruvate + CoA (R01196, EC 1.2.7.11). Catalysed by 2-oxoglutarate/2-oxoacid ferredoxin oxidoreductase subunit alpha: K3U95_10250; 2-oxoglutarate/2-oxoacid ferredoxin oxidoreductase subunit beta: K3U95_10255.
- Butanal => Butanoyl-CoA. Butanal + CoA + NAD+ <=> Butanoyl-CoA + NADH + H+ (R01172, EC 1.2.1.10). Catalysed by acetaldehyde dehydrogenase: K3U95_25165.
- Crotonoyl-CoA <=> (S)-3-Hydroxybutanoyl-CoA. (S)-3-Hydroxybutanoyl-CoA <=> Crotonoyl-CoA + H2O (R03026, EC 4.2.1.17). Catalysed by enoyl-CoA hydratase: K3U95_22080, K3U95_09795, K3U95_11945, K3U95_18560; 3-hydroxyacyl-CoA dehydrogenase / enoyl-CoA hydratase / 3-hydroxybutyryl-CoA epimerase: K3U95_24110.
- (S)-3-Hydroxybutanoyl-CoA <=> Acetoacetyl-CoA. (S)-3-Hydroxybutanoyl-CoA + NAD+ <=> Acetoacetyl-CoA + NADH + H+ (R01975, EC 1.1.1.35). Catalysed by 3-hydroxyacyl-CoA dehydrogenase / enoyl-CoA hydratase / 3-hydroxybutyryl-CoA epimerase: K3U95_24110.
- (S)-3-Hydroxybutanoyl-CoA <=> Acetoacetyl-CoA. (S)-3-Hydroxybutanoyl-CoA + NADP+ <=> Acetoacetyl-CoA + NADPH + H+ (R01976, EC 1.1.1.157). Catalysed by 3-hydroxybutyryl-CoA dehydrogenase: K3U95_00695, K3U95_04510.
- (S)-3-Hydroxybutanoyl-CoA <=> (R)-3-Hydroxybutanoyl-CoA (R03276, EC 5.1.2.3). Catalysed by 3-hydroxyacyl-CoA dehydrogenase / enoyl-CoA hydratase / 3-hydroxybutyryl-CoA epimerase: K3U95_24110.
- meso-2,3-Butanediol <=> (S)-Acetoin. meso-2,3-Butanediol + NAD+ <=> (S)-Acetoin + NADH + H+ (R10504, EC 1.1.1.-). Catalysed by (R,R)-butanediol dehydrogenase / meso-butanediol dehydrogenase / diacetyl reductase: K3U95_07365, K3U95_08140, K3U95_16895.
- meso-2,3-Butanediol <=> (R)-Acetoin. meso-2,3-Butanediol + NAD+ <=> (R)-Acetoin + NADH + H+ (R10505, EC 1.1.1.-). Catalysed by meso-butanediol dehydrogenase / (S,S)-butanediol dehydrogenase / diacetyl reductase: K3U95_16250.

[Modules complete in this genome]
- GABA (gamma-Aminobutyrate) shunt (M00027)
